1-deoxy-D-xylulose 5-phosphate biosynthesis in Propionicimonas paludicola

Class: Metabolic intermediate biosynthesis. Proteins placed by automatic annotation (unreviewed entries).

Sub-pathway: 1-deoxy-D-xylulose 5-phosphate from D-glyceraldehyde 3-phosphate and pyruvate
Step 1 of 1: 1-deoxy-D-xylulose-5-phosphate synthase (EC 2.2.1.7). Genes: dxs (ATK74_1162, A0A2A9CRA4)
  D-glyceraldehyde 3-phosphate + pyruvate + H(+) = 1-deoxy-D-xylulose 5-phosphate + CO2 [RHEA:12605]
